L-methionine biosynthesis via de novo pathway in Streptosporangium minutum

Class: Amino-acid biosynthesis. Proteins placed by automatic annotation (unreviewed entries).

Sub-pathway: L-homoserine from L-aspartate
Step 1 of 3: aspartate kinase (EC 2.7.2.4). Genes: CA984_42670 (A0A243QEP3)
  L-aspartate + ATP = 4-phospho-L-aspartate + ADP [RHEA:23776]
Step 3 of 3: homoserine dehydrogenase (EC 1.1.1.3). Genes: CA984_09080 (A0A243RSB1)
  L-homoserine + NAD(+) = L-aspartate 4-semialdehyde + NADH + H(+) [RHEA:15757]
  L-homoserine + NADP(+) = L-aspartate 4-semialdehyde + NADPH + H(+) [RHEA:15761]

Sub-pathway: L-methionine from L-homocysteine (MetE route)
Step 1 of 1: 5-methyltetrahydropteroyltriglutamate--homocysteine S-methyltransferase (EC 2.1.1.14). Genes: metE (CA984_35640, A0A243R8J7)
  5-methyltetrahydropteroyltri-L-glutamate + L-homocysteine = tetrahydropteroyltri-L-glutamate + L-methionine [RHEA:21196]

Sub-pathway: L-methionine from L-homocysteine (MetH route)
Step 1 of 1: methionine synthase (EC 2.1.1.13). Genes: CA984_31985 (A0A243RB74), CA984_13155 (A0A243RRD6)
  (6S)-5-methyl-5,6,7,8-tetrahydrofolate + L-homocysteine = (6S)-5,6,7,8-tetrahydrofolate + L-methionine [RHEA:11172]
